# Nucleotide excision repair - Clostridium tetani 12124569
KEGG pathway ctet03420
Organism: Clostridium tetani 12124569 (Prokaryotes > Bacteria > Clostridia > Clostridium)
Projected from a reference pathway through KEGG orthologs, so not all of it need apply to this organism.
Class: Genetic Information Processing > Replication and repair

[Genes]
BN906_00176: transcription-repair coupling factor [K03723; EC 5.6.2.4]
uvrA (BN906_02746): excinuclease ABC subunit A [K03701]
BN906_02747: excinuclease ABC subunit B [K03702]
uvrC (BN906_02740): excinuclease ABC subunit C [K03703]
BN906_00725: DNA helicase II [K03657; EC 5.6.2.4]
BN906_01046: DNA helicase II [K03657; EC 5.6.2.4]
BN906_02618: DNA helicase [K03657; EC 5.6.2.4]
BN906_02701: ATP-dependent DNA helicase rep [K03657; EC 5.6.2.4]
BN906_02308: DNA polymerase I [K02335; EC 2.7.7.7]
ligA (BN906_02617): NAD-dependent DNA ligase LigA [K01972; EC 6.5.1.2]
